L-proline degradation into L-glutamate in Haliaeetus albicilla

Class: Amino-acid degradation. Proteins placed by automatic annotation (unreviewed entries).

Sub-pathway: L-glutamate from L-proline
Step 2 of 2: L-glutamate gamma-semialdehyde dehydrogenase (EC 1.2.1.88). Genes: Aldh4a1 (HALALB_R09497, A0A7K7N9M8)
  L-glutamate 5-semialdehyde + NAD(+) + H2O = L-glutamate + NADH + 2 H(+) [RHEA:30235]
